One subsystem of EMBL GEMs Mucinivorans hirudinis, a genome-scale metabolic model of Mucinivorans hirudinis: 4 reactions and 2 genes.
The model file names no subsystems; reactions are grouped by the subsystem or pathway that their identifiers have in BiGG, VMH, KEGG or MetaCyc, so a group may be only a fragment of its pathway.

1. Galactose 1 phosphate uridylyltransferase, EC 2.7.7.64
   Alpha-D-Galactose 1-phosphate + H+ + UTP <-> Diphosphate + UDPgalactose  (cytosol)

2. Raffinose galactohydrolase, EC 3.2.1.22
   H2O + Raffinose -> D-Galactose + Sucrose  (cytosol)
   Genes: WP_038656594.1

3. Beta-glucuronidase (tryptophanyl)
   H2O + Tryptophanyl-beta-D-glucuronide -> D-Glucuronate + H+ + L-Tryptophan  (cytosol)
   Genes: WP_038654393.1

4. Glucuronosyltransferase (tryptophanyl)
   L-Tryptophan + UDP-D-glucuronate <-> UDP + Tryptophanyl-beta-D-glucuronide  (cytosol)

Genes: WP_038654393.1, WP_038656594.1

Subsystem: Galactose metabolism